Predicted complex DEFB125-NMB-PLA2G2D-PNPLA1 and others
Organism: Homo sapiens
Complex Portal accession: CPX-11788

Components:
1. NMB (Neuromedin-B, UniProt P08949)
2. RNF123 (E3 ubiquitin-protein ligase RNF123, UniProt Q5XPI4)
3. DEFB125 (Beta-defensin 125, UniProt Q8N687)
4. PNPLA1 (Omega-hydroxyceramide transacylase, UniProt Q8N8W4)
5. UBAC1 (Ubiquitin-associated domain-containing protein 1, UniProt Q9BSL1)
6. REG4 (Regenerating islet-derived protein 4, UniProt Q9BYZ8)
7. PLA2G2D (Group IID secretory phospholipase A2, UniProt Q9UNK4)

hu.MAP: huMAP3_12518.1
Evidence: machine learning method evidence used in automatic assertion (ECO:0008004)